A KEGG organism pathway
Organism: Eucyclogobius newberryi (tidewater goby) (Eukaryotes > Animals > Fishes > other Teleostei)
Projected from a reference pathway through KEGG orthologs, so not all of it need apply to this organism.

Reactions:
Lactosylceramide => iGb3-Cer. UDP-D-galactose + Lactosylceramide <=> UDP + iGb3-Cer (R11320, EC 2.4.1.87). Catalysed by alpha-1,3-galactosyltransferase 2: 140365994, 140380737, 140381071, 140381235.
iGb4-Cer => (Gal)2 (GalNAc)2 (Glc)1 (Cer)1. UDP-N-acetyl-D-galactosamine + iGb4-Cer <=> UDP + G02977 (R11322, EC 2.4.1.88). Catalysed by globoside alpha-N-acetylgalactosaminyltransferase: 140358182, 140359106, 140372423.
Globotriaosylceramide => Lactosylceramide. H2O + Globotriaosylceramide <=> D-Galactose + Lactosylceramide (R05961, EC 3.2.1.22). Catalysed by alpha-galactosidase: gla (140350140).
Globoside => Globotriaosylceramide. H2O + Globoside <=> N-Acetyl-D-galactosamine + Globotriaosylceramide (R05963, EC 3.2.1.52). Catalysed by hexosaminidase: hexa (140349456), hexb (140367811).
(Gal)4 (GalNAc)1 (Glc)1 (GlcNAc)1 (Cer)1 => (Gal)4 (GalNAc)1 (Glc)1 (GlcNAc)1 (LFuc)1 (Cer)1. GDP-L-fucose + G00103 <=> GDP + G00104 (R05904, EC 2.4.1.152). Catalysed by 4-galactosyl-N-acetylglucosaminide 3-alpha-L-fucosyltransferase: fut9a (140370424).
Galactosylgloboside => Monosialylgalactosylgloboside. CMP-N-acetylneuraminate + Galactosylgloboside <=> CMP + Monosialylgalactosylgloboside (R05967, EC 2.4.3.2). Catalysed by beta-galactoside alpha-2,3-sialyltransferase (sialyltransferase 4A): 140361857; beta-galactoside alpha-2,3-sialyltransferase (sialyltransferase 4B): st3gal2 (140348702).
Monosialylgalactosylgloboside => V3(NeuAc)2-Gb5Cer. Monosialylgalactosylgloboside + CMP-N-acetylneuraminate <=> V3(NeuAc)2-Gb5Cer + CMP (R13175, EC 2.4.3.8). Catalysed by alpha-N-acetylneuraminate alpha-2,8-sialyltransferase (sialyltransferase 8A): st8sia1 (140366995).
Globoside => Forssman antigen. UDP-N-acetyl-D-galactosamine + Globoside <=> UDP + Forssman antigen (R05965, EC 2.4.1.88). Catalysed by globoside alpha-N-acetylgalactosaminyltransferase: 140358182, 140359106, 140372423.
Forssman antigen => Globoside. H2O + Forssman antigen <=> N-Acetyl-D-galactosamine + Globoside (R05966, EC 3.2.1.49). Catalysed by alpha-N-acetylgalactosaminidase: 140356414.

Name of this pathway: Glycosphingolipid biosynthesis - globo and isoglobo series - Eucyclogobius newberryi (tidewater goby)
KEGG pathway eny00603
Class: Metabolism > Glycan biosynthesis and metabolism
